Purine nucleoside salvage in Octopus sinensis

Class: Purine metabolism. Proteins placed by automatic annotation (unreviewed entries).

Member: purine-nucleoside phosphorylase (EC 2.4.2.1). Genes: LOC115217376 (A0A7E6FE97)
  inosine + phosphate = alpha-D-ribose 1-phosphate + hypoxanthine [RHEA:27646]
  guanosine + phosphate = alpha-D-ribose 1-phosphate + guanine [RHEA:13233]
  2'-deoxyguanosine + phosphate = 2-deoxy-alpha-D-ribose 1-phosphate + guanine [RHEA:27738]
  2'-deoxyinosine + phosphate = 2-deoxy-alpha-D-ribose 1-phosphate + hypoxanthine [RHEA:27750]
Member: purine-nucleoside phosphorylase (EC 2.4.2.1). Genes: LOC115228740 (A0A6P7TTP6)
  inosine + phosphate = alpha-D-ribose 1-phosphate + hypoxanthine [RHEA:27646]
  guanosine + phosphate = alpha-D-ribose 1-phosphate + guanine [RHEA:13233]
  2'-deoxyinosine + phosphate = 2-deoxy-alpha-D-ribose 1-phosphate + hypoxanthine [RHEA:27750]
  2'-deoxyguanosine + phosphate = 2-deoxy-alpha-D-ribose 1-phosphate + guanine [RHEA:27738]
